EMBL GEMs Pedobacter psychrophilus CCM 8644: Membrane Lipid Metabolism
Organism: Pedobacter psychrophilus CCM 8644
43 reactions and 19 genes.
The model file names no subsystems; reactions are grouped by the subsystem or pathway that their identifiers have in BiGG, VMH, KEGG or MetaCyc, so a group may be only a fragment of its pathway.

reaction | equation | compartment | EC | gene rule | PMID
Acetyl-CoA C-acyltransferase (decanoyl-CoA) (r) | 3-Oxododecanoyl-CoA + CoA -> Acetyl-CoA + Decanoyl-CoA (n-C10:0CoA) | cytosol | 2.3.1.9 | WP_068821928.1 or WP_068822018.1 | -
Acetyl-CoA C-acetyltransferase | 2 Acetyl-CoA <-> Acetoacetyl-CoA + CoA | cytosol | 2.3.1.9 | WP_068821928.1 or WP_068822018.1 | -
3-hydroxyacyl-CoA dehydrogenase (acetoacetyl-CoA) | Acetoacetyl-CoA + H+ + NADH <-> (S)-3-Hydroxybutanoyl-CoA + NAD+ | cytosol | 1.1.1.35 | WP_068822562.1 | -
3-hydroxyacyl-CoA dehydratase (3-hydroxybutanoyl-CoA) | (S)-3-Hydroxybutanoyl-CoA <-> Crotonoyl-CoA + H2O | cytosol | 4.2.1.55 | WP_068821489.1 or WP_068822780.1 | -
Acyl-CoA dehydrogenase (butanoyl-CoA) | Butanoyl-CoA + FAD <-> Crotonoyl-CoA + FADH2 | cytosol | 1.3.99.3 | WP_068820627.1 | -
3-ketoacyl-CoA thiolase | Acetoacetyl-CoA + CoA -> 2 Acetyl-CoA | cytosol | 2.3.1.9 | WP_068822018.1 | -
Acetyl-CoA C-acyltransferase (butanoyl-CoA) (r) | Acetyl-CoA + Butanoyl-CoA <-> 3-Oxohexanoyl-CoA + CoA | cytosol | 2.3.1.9 | WP_068821928.1 or WP_068822018.1 | -
3-hydroxyacyl-CoA dehydrogenase (3-oxohexanoyl-CoA) | 3-Oxohexanoyl-CoA + H+ + NADH <-> (S)-3-Hydroxyhexanoyl-CoA + NAD+ | cytosol | 1.1.1.35 | WP_068821926.1 or WP_068822562.1 | -
3-hydroxyacyl-CoA dehydratase (3-hydroxyhexanoyl-CoA) | (S)-3-Hydroxyhexanoyl-CoA <-> H2O + Trans-Hex-2-enoyl-CoA | cytosol | 4.2.1.74 | WP_068821489.1 or WP_068822780.1 | -
Acyl-CoA dehydrogenase (hexanoyl-CoA) | FAD + Hexanoyl-CoA (n-C6:0CoA) <-> FADH2 + Trans-Hex-2-enoyl-CoA | cytosol | 1.3.99.3 | WP_068820627.1 | -
Acetyl-CoA C-acyltransferase (hexanoyl-CoA) (r) | Acetyl-CoA + Hexanoyl-CoA (n-C6:0CoA) <-> 3-Oxooctanoyl-CoA + CoA | cytosol | 2.3.1.9 | WP_068821928.1 or WP_068822018.1 | -
3-hydroxyacyl-CoA dehydrogenase (3-oxooctanoyl-CoA) | 3-Oxooctanoyl-CoA + H+ + NADH <-> (S)-3-Hydroxyoctanoyl-CoA + NAD+ | cytosol | 1.1.1.35 | WP_068821926.1 or WP_068822562.1 | -
3-hydroxyacyl-CoA dehydratase (3-hydroxyoctanoyl-CoA) | (S)-3-Hydroxyoctanoyl-CoA <-> H2O + Trans-Oct-2-enoyl-CoA | cytosol | 4.2.1.74 | WP_068821489.1 or WP_068822780.1 | -
Acyl-CoA dehydrogenase (octanoyl-CoA) | FAD + Octanoyl-CoA (n-C8:0CoA) <-> FADH2 + Trans-Oct-2-enoyl-CoA | cytosol | 1.3.99.3 | WP_068820627.1 | -
Acetyl-CoA C-acyltransferase (octanoyl-CoA) (r) | Acetyl-CoA + Octanoyl-CoA (n-C8:0CoA) <-> 3-Oxodecanoyl-CoA + CoA | cytosol | 2.3.1.9 | WP_068821928.1 or WP_068822018.1 | -
3-hydroxyacyl-CoA dehydrogenase (3-oxodecanoyl-CoA) | 3-Oxodecanoyl-CoA + H+ + NADH <-> (S)-3-Hydroxydecanoyl-CoA + NAD+ | cytosol | 1.1.1.35 | WP_068821926.1 or WP_068822562.1 | -
3-hydroxyacyl-CoA dehydratase (3-hydroxydecanoyl-CoA) | (S)-3-Hydroxydecanoyl-CoA <-> Trans-Dec-2-enoyl-CoA + H2O | cytosol | 4.2.1.74 | WP_068821489.1 or WP_068822780.1 | -
Acyl-CoA dehydrogenase (decanoyl-CoA) | Decanoyl-CoA (n-C10:0CoA) + FAD <-> Trans-Dec-2-enoyl-CoA + FADH2 | cytosol | 1.3.99.3 | WP_068820627.1 | -
Acetyl-CoA C-acyltransferase (dodecanoyl-CoA) (r) | Acetyl-CoA + Dodecanoyl-CoA (n-C12:0CoA) <-> 3-Oxotetradecanoyl-CoA + CoA | cytosol | 2.3.1.9 | WP_068821928.1 or WP_068822018.1 | -
3-hydroxyacyl-CoA dehydrogenase (3-oxotetradecanoyl-CoA) | 3-Oxotetradecanoyl-CoA + H+ + NADH <-> (S)-3-Hydroxytetradecanoyl-CoA + NAD+ | cytosol | 1.1.1.35 | WP_068821926.1 or WP_068822562.1 | -
3-hydroxyacyl-CoA dehydratase (3-hydroxytetradecanoyl-CoA) | (S)-3-Hydroxytetradecanoyl-CoA <-> H2O + Trans-Tetradec-2-enoyl-CoA | cytosol | 4.2.1.74 | WP_068821489.1 or WP_068822780.1 | -
Acyl-CoA dehydrogenase (tetradecanoyl-CoA) | FAD + Tetradecanoyl-CoA (n-C14:0CoA) <-> FADH2 + Trans-Tetradec-2-enoyl-CoA | cytosol | 1.3.99.3 | WP_068820627.1 | -
3-cis-2-trans-enoyl-CoA isomerase | Tetradecenoyl-CoA (n-C14:1CoA) <-> Trans-Tetradec-2-enoyl-CoA | cytosol | 5.3.3.8 | WP_068822780.1 | -
Acetyl-CoA C-acyltransferase (tetradecanoyl-CoA) (r) | Acetyl-CoA + Tetradecanoyl-CoA (n-C14:0CoA) <-> 3-Oxohexadecanoyl-CoA + CoA | cytosol | 2.3.1.9 | WP_068821928.1 or WP_068822018.1 | -
3-hydroxyacyl-CoA dehydrogenase (3-oxohexadecanoyl-CoA) | 3-Oxohexadecanoyl-CoA + H+ + NADH <-> (S)-3-Hydroxyhexadecanoyl-CoA + NAD+ | cytosol | 1.1.1.35 | WP_068821926.1 or WP_068822562.1 | -
3-hydroxyacyl-CoA dehydratase (3-hydroxyhexadecanoyl-CoA) | (S)-3-Hydroxyhexadecanoyl-CoA <-> H2O + Trans-Hexadec-2-enoyl-CoA | cytosol | 4.2.1.74 | WP_068821489.1 or WP_068822780.1 | -
Acyl-CoA dehydrogenase (hexadecanoyl-CoA) | FAD + Palmitoyl-CoA (n-C16:0CoA) <-> FADH2 + Trans-Hexadec-2-enoyl-CoA | cytosol | 1.3.99.3 | WP_068820627.1 | -
3-cis-2-trans-enoyl-CoA isomerase | Hexadecenoyl-CoA (n-C16:1CoA) <-> Trans-Hexadec-2-enoyl-CoA | cytosol | 5.3.3.8 | WP_068822780.1 | -
Acetyl-CoA acyltransferase (hexadecanoyl-CoA), (r) | 3-Oxooctadecanoyl-CoA + CoA <-> Acetyl-CoA + Palmitoyl-CoA (n-C16:0CoA) | cytosol | - | WP_068822018.1 | -
Acetyl-CoA carboxylase | Acetyl-CoA + ATP + Bicarbonate -> ADP + H+ + Malonyl-CoA + Phosphate | cytosol | 6.4.1.2 | WP_068821458.1 and WP_068823206.1 | -
Malonyl-CoA-ACP transacylase | Acyl carrier protein + Malonyl-CoA <-> CoA + Malonyl-[acyl-carrier protein] | cytosol | 2.3.1.86 | WP_068822763.1 | -
Beta-ketoacyl-ACP synthase | Acetyl-ACP + H+ + Malonyl-[acyl-carrier protein] -> Acyl carrier protein + Acetoacetyl-ACP + CO2 | cytosol | 2.3.1.86 | WP_068820753.1 or WP_068822985.1 or WP_068823285.1 or (WP_068822930.1 and WP_068823285.1) | -
Acetyl-CoA ACP transacylase | Acyl carrier protein + Acetyl-CoA <-> Acetyl-ACP + CoA | cytosol | 2.3.1.86 | WP_068820753.1 or WP_068822930.1 or WP_068822985.1 or WP_068823285.1 or (WP_068822930.1 and WP_068823284.1) | -
Beta-ketoacyl-ACP synthase (2) | Acetyl-CoA + H+ + Malonyl-[acyl-carrier protein] -> Acetoacetyl-ACP + CO2 + CoA | cytosol | 2.3.1.180 | WP_068821832.1 or WP_068822930.1 or WP_068822985.1 or WP_068823285.1 or (WP_068822930.1 and WP_068823285.1) | -
3-hydroxy-myristoyl-ACP synthesis | Dodecanoyl-ACP (n-C12:0ACP) + 2 H+ + Malonyl-[acyl-carrier protein] + NADPH -> (R)-3-Hydroxytetradecanoyl-[acyl-carrier protein] + Acyl carrier protein + CO2 + NADP+ | cytosol | - | (WP_068820753.1 and WP_082911269.1) or (WP_068823285.1 and WP_082911269.1) or (WP_068821055.1 and WP_068822930.1 and WP_068823285.1) or (WP_068822930.1 and WP_068823285.1 and WP_068823681.1) | -
Malonyl-ACP decarboxylase | H+ + Malonyl-[acyl-carrier protein] -> Acetyl-ACP + CO2 | cytosol | 4.1.1.87 | WP_068820753.1 or WP_068822985.1 or WP_068823285.1 | -
Acyl-CoA dehydrogenase (dodecanoyl-CoA) | Dodecanoyl-CoA (n-C12:0CoA) + FAD -> Trans-Dodec-2-enoyl-CoA + FADH2 | cytosol | 1.3.99.3 | WP_068820627.1 | -
3-hydroxyacyl-CoA dehydratase (3-hydroxydodecanoyl-CoA) | (S)-3-Hydroxydodecanoyl-CoA <-> Trans-Dodec-2-enoyl-CoA + H2O | cytosol | 4.2.1.74 | WP_068821489.1 or WP_068822780.1 | -
Acyl-CoA dehydrogenase (octadecanoyl-CoA) | FAD + Stearoyl-CoA (n-C18:0CoA) <-> FADH2 + Trans-Octadec-2-enoyl-CoA | cytosol | - | WP_068820627.1 | -
3-cis-2-trans-enoyl-CoA isomerase | Octadecenoyl-CoA (n-C18:1CoA) <-> Trans-Octadec-2-enoyl-CoA | cytosol | 5.3.3.8 | WP_068822780.1 | -
3-hydroxyacyl-CoA dehydratase (3-hydroxyoctadecanoyl-CoA) | (S)-3-Hydroxyoctadecanoyl-CoA <-> H2O + Trans-Octadec-2-enoyl-CoA | cytosol | 4.2.1.134 | WP_068822780.1 | -
3-hydroxyacyl-CoA dehydrogenase (3-oxododecanoyl-CoA) | 3-Oxododecanoyl-CoA + H+ + NADH <-> (S)-3-Hydroxydodecanoyl-CoA + NAD+ | cytosol | 1.1.1.35 | WP_068821926.1 or WP_068822562.1 | -
3-hydroxyacyl-CoA dehydrogenase (3-oxooctadecanoyl-CoA), peroxisomal | 3-Oxooctadecanoyl-CoA + H+ + NADH <-> (S)-3-Hydroxyoctadecanoyl-CoA + NAD+ | cytosol | 1.1.1.35 | WP_068822562.1 | -

Genes: WP_068821928.1, WP_068822018.1, WP_068821458.1, WP_068823206.1, WP_068820627.1, WP_068820753.1, WP_068822930.1, WP_068822985.1, WP_068823285.1, WP_068823284.1, WP_068822780.1, WP_068821489.1, WP_068822562.1, WP_068821926.1, WP_068821832.1, WP_082911269.1, WP_068821055.1, WP_068823681.1, WP_068822763.1